MapMan bin: Solute transport > carrier-mediated transport > APC superfamily > NCS-2 family > purine transporter (AZG)
Species: Vaccinium macrocarpon
Database: MapMan bin assignment (PLAZA 5.0)
Identifier: 24.2.3.3.1
Parent bin: Solute transport > carrier-mediated transport > APC superfamily > NCS-2 family

Genes assigned to this bin (3):
- vmacro06930
- vmacro09975
- vmacro19245
